Organism: Fulvimonas soli. Proteins placed by automatic annotation (unreviewed entries).

Sub-pathway: D-ribose 5-phosphate from beta-D-ribopyranose
Step 2 of 2: ribokinase (EC 2.7.1.15). Genes: rbsK (C7456_102267, A0A316IG91), rbsK (C7456_102181, A0A316II98)
  D-ribose + ATP = D-ribose 5-phosphate + ADP + H(+) [RHEA:13697]

Pathway: D-ribose degradation (carbohydrate metabolism) in Fulvimonas soli.
